Organism: Antarcticimicrobium sediminis. Proteins placed by automatic annotation (unreviewed entries).

Sub-pathway: heme O from protoheme
Step 1 of 1: heme o synthase (EC 2.5.1.141). Genes: ctaB (E1B25_06400, A0A4R5EXA6)
  heme b + (2E,6E)-farnesyl diphosphate + H2O = Fe(II)-heme o + diphosphate [RHEA:28070]

Pathway: heme O biosynthesis (porphyrin-containing compound metabolism) in Antarcticimicrobium sediminis.
